N(7)-methylguanine-tRNA biosynthesis in Hortaea werneckii EXF-2000

Class: tRNA modification. Proteins placed by automatic annotation (unreviewed entries).

Member: tRNA (guanine(46)-N(7))-methyltransferase (EC 2.1.1.33). Genes: TRM8 (BTJ68_12247, A0A1Z5SXX8), TRM8 (BTJ68_02732, A0A1Z5TMJ0)
  guanosine(46) in tRNA + S-adenosyl-L-methionine = N(7)-methylguanosine(46) in tRNA + S-adenosyl-L-homocysteine [RHEA:42708]
Other members. Genes: BTJ68_11537 (A0A1Z5ST63), BTJ68_00798 (A0A1Z5TTN0)
